EMBL GEMs Acinetobacter soli GFJ2: Arginine and proline metabolism
Organism: Acinetobacter soli GFJ2
34 reactions and 36 genes.
The model file names no subsystems; reactions are grouped by the subsystem or pathway that their identifiers have in BiGG, VMH, KEGG or MetaCyc, so a group may be only a fragment of its pathway.

1. Aminopeptidase (pro-gly) (AMPTASEPG)
   H2O + L-Prolinylglycine -> Glycine + L-Proline  (cytosol)
   Genes: WP_076032290.1 or WP_076032571.1 or WP_076033609.1

2. Proline dehydrogenase (PROD2), EC 1.5.99.8
   FAD + L-Proline -> 1-Pyrroline-5-carboxylate + FADH2 + H+  (cytosol)
   Genes: WP_076032381.1

3. 1-pyrroline-5-carboxylate dehydrogenase (P5CD), EC 1.5.1.12
   1-Pyrroline-5-carboxylate + 2 H2O + NAD+ -> L-Glutamate + H+ + NADH  (cytosol)
   Genes: WP_076032381.1

4. N-acetylglutamate synthase (ACGS), EC 2.3.1.1
   Acetyl-CoA + L-Glutamate -> N-Acetyl-L-glutamate + CoA + H+  (cytosol)
   Genes: WP_025095214.1 or WP_076033531.1

5. Acetylglutamate kinase (ACGK), EC 2.7.2.8
   N-Acetyl-L-glutamate + ATP -> N-Acetyl-L-glutamyl 5-phosphate + ADP  (cytosol)
   Genes: argB

6. N-acetyl-g-glutamyl-phosphate reductase (AGPR), EC 1.2.1.38
   N-Acetyl-L-glutamate 5-semialdehyde + NADP+ + Phosphate <-> N-Acetyl-L-glutamyl 5-phosphate + H+ + NADPH  (cytosol)
   Genes: WP_076032700.1

7. Acetylornithine transaminase (ACOTA), EC 2.6.1.11
   N2-Acetyl-L-ornithine + 2-Oxoglutarate <-> N-Acetyl-L-glutamate 5-semialdehyde + L-Glutamate  (cytosol)
   Genes: WP_076032743.1 or WP_076032968.1 or WP_076033668.1

8. N-acetylornithine deacetylase (NACODA)
   N-Acetyl-L-glutamate 5-semialdehyde + H2O -> Acetate + L-Glutamate 5-semialdehyde  (cytosol)

9. L-glutamate 5-semialdehyde dehydratase (spontaneous) (G5SADs)
   L-Glutamate 5-semialdehyde -> 1-Pyrroline-5-carboxylate + H+ + H2O  (cytosol)
   Genes: none (spontaneous)

10. Pyrroline-5-carboxylate reductase (P5CR), EC 1.5.1.2
   1-Pyrroline-5-carboxylate + 2 H+ + NADPH -> NADP+ + L-Proline  (cytosol)
   Genes: WP_004945418.1

11. Glutamate 5-kinase (GLU5K), EC 2.7.2.11
   ATP + L-Glutamate -> ADP + L-Glutamate 5-phosphate  (cytosol)
   Genes: WP_004939200.1

12. Glutamate-5-semialdehyde dehydrogenase (G5SD), EC 1.2.1.41
   L-Glutamate 5-phosphate + H+ + NADPH -> L-Glutamate 5-semialdehyde + NADP+ + Phosphate  (cytosol)
   Genes: KCV09_RS09415

13. 2-keto-4-methylthiobutyrate transamination (UNK3), EC 2.6.1.5, 2.6.1.57
   L-Glutamate + 2-keto-4-methylthiobutyrate -> 2-Oxoglutarate + L-Methionine  (cytosol)
   Genes: WP_004941691.1 or WP_076032790.1

14. 4-aminobutyrate transaminase (ABTA), EC 2.6.1.19
   4-Aminobutanoate + 2-Oxoglutarate -> L-Glutamate + Succinic semialdehyde  (cytosol)
   Genes: gabT or WP_076032743.1

15. Succinate-semialdehyde dehydrogenase (NAD) (SSALx), EC 1.2.1.24
   H2O + NAD+ + Succinic semialdehyde -> 2 H+ + NADH + Succinate  (cytosol)
   Genes: KCV09_RS00910 or WP_025094935.1 or WP_081408859.1

16. Succinate-semialdehyde dehydrogenase (NADP) (SSALy), EC 1.2.1.79
   H2O + NADP+ + Succinic semialdehyde -> 2 H+ + NADPH + Succinate  (cytosol)
   Genes: KCV09_RS00910 or WP_025094935.1 or WP_081408859.1

17. Ornithine transaminase (ORNTA), EC 2.6.1.13
   2-Oxoglutarate + Ornithine -> L-Glutamate + L-Glutamate 5-semialdehyde  (cytosol)
   Genes: WP_076032743.1

18. Putrescine Transaminase (PTRCTA), EC 2.6.1.82
   2-Oxoglutarate + Putrescine -> 4-Aminobutanal + L-Glutamate  (cytosol)

19. Aminobutyraldehyde dehydrogenase (ABUTD), EC 1.2.1.3
   4-Aminobutanal + H2O + NAD+ -> 4-Aminobutanoate + 2 H+ + NADH  (cytosol)
   Genes: WP_076033658.1 or WP_081408859.1

20. Succinylornithine transaminase (SOTA), EC 2.6.1.81
   2-Oxoglutarate + N2-Succinyl-L-ornithine -> L-Glutamate + N2-Succinyl-L-glutamate 5-semialdehyde  (cytosol)
   Genes: WP_076032966.1 or WP_076032968.1 or WP_076033668.1

21. Succinylglutamic semialdehyde dehydrogenase (SGSAD), EC 1.2.1.71
   H2O + NAD+ + N2-Succinyl-L-glutamate 5-semialdehyde -> 2 H+ + NADH + N2-Succinyl-L-glutamate  (cytosol)
   Genes: WP_076032967.1 or WP_076033666.1

22. Succinylglutamate desuccinylase (SGDS), EC 3.5.1.96
   H2O + N2-Succinyl-L-glutamate -> L-Glutamate + Succinate  (cytosol)
   Genes: WP_076032965.1 or WP_076033664.1

23. Carbamoyl-phosphate synthase (glutamine-hydrolysing) (CBPS), EC 6.3.5.5
   2 ATP + L-Glutamine + H2O + Bicarbonate -> 2 ADP + Carbamoyl phosphate + L-Glutamate + 2 H+ + Phosphate  (cytosol)
   Genes: carA or WP_048763999.1 or (carA and WP_048763999.1)

24. Ornithine carbamoyltransferase (OCBT), EC 2.1.3.3
   Carbamoyl phosphate + Ornithine <-> L-Citrulline + H+ + Phosphate  (cytosol)
   Genes: argF

25. Argininosuccinate synthase (ARGSS), EC 6.3.4.5
   L-Aspartate + ATP + L-Citrulline -> AMP + N(omega)-(L-Arginino)succinate + H+ + Diphosphate  (cytosol)
   Genes: WP_076032784.1

26. Argininosuccinate lyase (ARGSL), EC 4.3.2.1
   N(omega)-(L-Arginino)succinate <-> L-Arginine + Fumarate  (cytosol)
   Genes: argH or WP_076032784.1

27. Arginine decarboxylase (ARGDC), EC 4.1.1.19
   L-Arginine + H+ -> Agmatine + CO2  (cytosol)
   Genes: WP_076033121.1

28. Arginine succinyltransferase (AST), EC 2.3.1.109
   L-Arginine + Succinyl-CoA -> CoA + H+ + N2-Succinyl-L-arginine  (cytosol)
   Genes: astA or WP_076033667.1

29. Succinylarginine dihydrolase (SADH), EC 3.5.3.23
   2 H+ + 2 H2O + N2-Succinyl-L-arginine -> CO2 + 2 Ammonium + N2-Succinyl-L-ornithine  (cytosol)
   Genes: WP_076032966.1 or WP_076033665.1 or WP_076033668.1

30. 5-methylthioribose kinase (MTRK), EC 2.7.1.100
   5-Methylthio-D-ribose + ATP -> ADP + H+ + 5-Methylthio-5-deoxy-D-ribose 1-phosphate  (cytosol)

31. 5-methylthioribose-1-phosphate isomerase (MTRI), EC 5.3.1.23
   5-Methylthio-5-deoxy-D-ribose 1-phosphate <-> 5-Methylthio-5-deoxy-D-ribulose 1-phosphate  (cytosol)

32. 5-Methylthio-5-deoxy-D-ribulose 1-phosphate dehydratase (MDRPD), EC 4.2.1.109
   5-Methylthio-5-deoxy-D-ribulose 1-phosphate -> H2O + 2,3-diketo-5-methylthio-1-phosphopentane  (cytosol)

33. 2,3-diketo-5-methylthio-1-phosphopentane degradation reaction (DKMPPD3)
   3 H2O + 2 NAD+ + 2,3-diketo-5-methylthio-1-phosphopentane -> Formate + 4 H+ + 2 NADH + Phosphate + 2-keto-4-methylthiobutyrate  (cytosol)

34. Ornithine Decarboxylase (ORNDC), EC 4.1.1.17
   H+ + Ornithine -> CO2 + Putrescine  (cytosol)
   Genes: WP_076032875.1

Genes: gabT, WP_076032743.1, WP_076033658.1, WP_081408859.1, argB, WP_025095214.1, WP_076033531.1, WP_076032968.1, WP_076033668.1, WP_076032700.1, WP_076032290.1, WP_076032571.1, WP_076033609.1, WP_076033121.1, argH, WP_076032784.1, astA, WP_076033667.1, carA, WP_048763999.1, KCV09_RS09415, WP_004939200.1, argF, WP_076032875.1, WP_076032381.1, WP_004945418.1, WP_076032966.1, WP_076033665.1, WP_076032965.1, WP_076033664.1, WP_076032967.1, WP_076033666.1, KCV09_RS00910, WP_025094935.1, WP_004941691.1, WP_076032790.1